Protein lipoylation via endogenous pathway in Ahrensia marina

Class: Protein modification. Proteins placed by automatic annotation (unreviewed entries).

Sub-pathway: protein N(6)-(lipoyl)lysine from octanoyl-[acyl-carrier-protein]
Step 1 of 2: lipoyl(octanoyl) transferase (EC 2.3.1.181). Genes: lipB (SU32_07815, A0A0N0VLU1)
  octanoyl-[ACP] + L-lysyl-[protein] = N(6)-octanoyl-L-lysyl-[protein] + holo-[ACP] + H(+) [RHEA:17665]
Step 2 of 2: lipoyl synthase (EC 2.8.1.8). Genes: lipA (SU32_08675, A0A0N0VLS9)
  [[Fe-S] cluster scaffold protein carrying a second [4Fe-4S](2+) cluster] + N(6)-octanoyl-L-lysyl-[protein] + 2 oxidized [2Fe-2S]-[ferredoxin] + 2 S-adenosyl-L-methionine + 4 H(+) = [[Fe-S] cluster scaffold protein] + N(6)-[(R)-dihydrolipoyl]-L-lysyl-[protein] + 4 Fe(3+) + 2 hydrogen sulfide + 2 5'-deoxyadenosine + 2 L-methionine + 2 reduced [2Fe-2S]-[ferredoxin] [RHEA:16585]
